Organism: Elaeis guineensis
Source: MapMan bin assignment (PLAZA 5.0)

Genes assigned to this bin (1):
- p5.00_sc00013_p0081

MapMan bin: Cell cycle organisation > mitosis and meiosis > meiotic recombination > meiotic double strand break initiation > meiotic topoisomerase-VI complex > component a/SPO11
Identifier: 13.3.5.2.1.1
Parent bin: Cell cycle organisation > mitosis and meiosis > meiotic recombination > meiotic double strand break initiation > meiotic topoisomerase-VI complex
